Propanoate metabolism in Croceicoccus marinus E4A9
Subsystem of EMBL GEMs Croceicoccus marinus E4A9, a genome-scale metabolic model of Croceicoccus marinus E4A9. It holds 3 reactions and 4 genes.
The model file names no subsystems; reactions are grouped by the subsystem or pathway that their identifiers have in BiGG, VMH, KEGG or MetaCyc, so a group may be only a fragment of its pathway.

1. Acetyl-CoA synthase (propionate) (ACS2), EC 6.2.1.17
   ATP + CoA + Propionate (n-C3:0) -> AMP + Propanoyl-CoA + Diphosphate  (cytosol)
   Genes: WP_083987575.1

2. Propionyl-CoA carboxylase (PPCOAC), EC 6.4.1.3
   ATP + Bicarbonate + Propanoyl-CoA -> ADP + H+ + (S)-Methylmalonyl-CoA + Phosphate  (cytosol)
   Genes: WP_066842635.1 or (WP_066842635.1 and WP_083987967.1) or (WP_066842725.1 and WP_083987967.1)

3. (S)-Methylmalonate semialdehyde:NAD+ oxidoreductase (CoA-propanoylating) (MMTSAO), EC 1.2.1.27
   CoA + NAD+ + (S)-Methylmalonate semialdehyde -> CO2 + NADH + Propanoyl-CoA  (cytosol)